Pathway: Pyruvate metabolism - Bartonella quintana RM-11
KEGG pathway bqr00620
Organism: Bartonella quintana RM-11 (Prokaryotes > Bacteria > Alphaproteobacteria > Bartonella)
Genes are placed on KEGG's reference pathway by orthology. The organism may not use every step.
Class: Metabolism > Carbohydrate metabolism

[Pyruvate oxidation, pyruvate => acetyl-CoA (module M00307, complete in this genome)]
1) Pyruvate + Thiamin diphosphate => 2-(alpha-Hydroxyethyl)thiamine diphosphate. Pyruvate + Thiamin diphosphate <=> 2-(alpha-Hydroxyethyl)thiamine diphosphate + CO2 (R00014, EC 1.2.4.1). Catalysed by pyruvate dehydrogenase E1 component subunit alpha: RM11_0475; pyruvate dehydrogenase E1 component subunit beta: RM11_0476.
2) 2-(alpha-Hydroxyethyl)thiamine diphosphate + Enzyme N6-(lipoyl)lysine <=> [Dihydrolipoyllysine-residue acetyltransferase] S-acetyldihydrolipoyllysine + Thiamin diphosphate (R03270, EC 1.2.4.1). Catalysed by pyruvate dehydrogenase E1 component subunit alpha: RM11_0475; pyruvate dehydrogenase E1 component subunit beta: RM11_0476.
3) [Dihydrolipoyllysine-residue acetyltransferase] S-acetyldihydrolipoyllysine <=> Acetyl-CoA + Enzyme N6-(dihydrolipoyl)lysine. Acetyl-CoA + Enzyme N6-(dihydrolipoyl)lysine <=> CoA + [Dihydrolipoyllysine-residue acetyltransferase] S-acetyldihydrolipoyllysine (R02569, EC 2.3.1.12). Catalysed by pyruvate dehydrogenase E2 component (dihydrolipoyllysine-residue acetyltransferase): RM11_0477.
- Alternative to steps 1-3: Pyruvate => Acetyl-CoA. Pyruvate + CoA + NAD+ <=> Acetyl-CoA + CO2 + NADH + H+ (R00209, EC 1.2.1.104). Catalysed by pyruvate dehydrogenase E1 component subunit alpha: RM11_0475; pyruvate dehydrogenase E1 component subunit beta: RM11_0476; dihydrolipoyl dehydrogenase: RM11_0478, RM11_1235; pyruvate dehydrogenase E2 component (dihydrolipoyllysine-residue acetyltransferase): RM11_0477.
4) Enzyme N6-(dihydrolipoyl)lysine <=> Enzyme N6-(lipoyl)lysine. Enzyme N6-(dihydrolipoyl)lysine + NAD+ <=> Enzyme N6-(lipoyl)lysine + NADH + H+ (R07618, EC 1.8.1.4). Catalysed by dihydrolipoyl dehydrogenase: RM11_0478, RM11_1235.

[CAM (Crassulacean acid metabolism), light (module M00169, complete in this genome)]
1) (S)-Malate <=> Pyruvate + CO2. (S)-Malate + NADP+ <=> Pyruvate + CO2 + NADPH + H+ (R00216, EC 1.1.1.40). Catalysed by malate dehydrogenase (oxaloacetate-decarboxylating)(NADP+): RM11_0088, RM11_0511.
2) Pyruvate <=> Phosphoenolpyruvate. ATP + Pyruvate + Orthophosphate <=> AMP + Phosphoenolpyruvate + Diphosphate (R00206, EC 2.7.9.1). Catalysed by pyruvate, orthophosphate dikinase: RM11_0361.

[Further reactions]
- Oxaloacetate <=> (S)-Malate. (S)-Malate + NAD+ <=> Oxaloacetate + NADH + H+ (R00342, EC 1.1.1.37). Catalysed by malate dehydrogenase: RM11_1240.
- Phosphoenolpyruvate => Pyruvate. ATP + Pyruvate <=> ADP + Phosphoenolpyruvate (R00200, EC 2.7.1.40). Catalysed by pyruvate kinase: RM11_1107.
- Acetate <=> Acetyl adenylate. ATP + Acetate <=> Diphosphate + Acetyl adenylate (R00316, EC 6.2.1.1). Catalysed by acetyl-CoA synthetase: RM11_1134.
- Acetyl adenylate <=> Acetyl-CoA. Acetyl adenylate + CoA <=> AMP + Acetyl-CoA (R00236, EC 6.2.1.1). Catalysed by acetyl-CoA synthetase: RM11_1134.
- Acetyl-CoA => Malonyl-CoA. ATP + Acetyl-CoA + HCO3- <=> ADP + Orthophosphate + Malonyl-CoA (R00742, EC 6.4.1.2). Catalysed by acetyl-CoA carboxylase, biotin carboxylase subunit: RM11_0621; acetyl-CoA carboxylase carboxyl transferase subunit alpha: RM11_1220; acetyl-CoA carboxylase carboxyl transferase subunit beta: RM11_0031; acetyl-CoA carboxylase biotin carboxyl carrier protein: RM11_0620.
- Phosphoenolpyruvate => Pyruvate. Nucleoside triphosphate + Pyruvate <=> NDP + Phosphoenolpyruvate (R02320, EC 2.7.1.40). Catalysed by pyruvate kinase: RM11_1107.
- (S)-Malate <=> Fumarate. (S)-Malate <=> Fumarate + H2O (R01082, EC 4.2.1.2). Catalysed by fumarate hydratase, class II: RM11_0999.
- (S)-Lactate => Pyruvate. (S)-Lactate + 2 Ferricytochrome c <=> Pyruvate + 2 Ferrocytochrome c + 2 H+ (R00196, EC 1.1.2.3). Catalysed by L-lactate dehydrogenase (cytochrome): RM11_0247.
- Acetaldehyde <=> Acetate. Acetaldehyde + NAD+ + H2O <=> Acetate + NADH + H+ (R00710, EC 1.2.1.3). Catalysed by aldehyde dehydrogenase (NAD+): RM11_0263.
- (R)-S-Lactoylglutathione => (R)-Lactate. (R)-S-Lactoylglutathione + H2O <=> Glutathione + (R)-Lactate (R01736, EC 3.1.2.6). Catalysed by hydroxyacylglutathione hydrolase: RM11_1247, RM11_0326.

[Modules complete in this genome]
- Pyruvate oxidation, pyruvate => acetyl-CoA (M00307)
- CAM (Crassulacean acid metabolism), light (M00169)
